EMBL GEMs Pelagicola litorisediminis CECT 8287: Folate Metabolism
Organism: Pelagicola litorisediminis CECT 8287
14 reactions and 14 genes.
The model file names no subsystems; reactions are grouped by the subsystem or pathway that their identifiers have in BiGG, VMH, KEGG or MetaCyc, so a group may be only a fragment of its pathway.

1. Dihydrofolate reductase
   7,8-Dihydrofolate + Nicotinamide adenine dinucleotide phosphate <=> Nicotinamide adenine dinucleotide phosphate - reduced + Folate  (cytosol)
   Genes: WP_085893035.1

2. Formate-tetrahydrofolate ligase, EC 6.3.4.3
   ATP + Formate + 5,6,7,8-Tetrahydrofolate => 10-Formyltetrahydrofolate + ADP + Phosphate  (cytosol)
   Genes: WP_085892254.1

3. Methenyltetrahydrofolate cyclohydrolase, EC 3.5.4.9
   H2O + 5,10-Methenyltetrahydrofolate <=> 10-Formyltetrahydrofolate + H+  (cytosol)
   Genes: WP_085892253.1 or WP_085892254.1

4. Glycolaldehyde dehydrogenase, EC 1.2.1.21
   Glycolaldehyde + H2O + Nicotinamide adenine dinucleotide => Glycolate + 2 H+ + Nicotinamide adenine dinucleotide - reduced  (cytosol)
   Genes: WP_085891092.1 or WP_085893107.1

5. 2-amino-4-hydroxy-6-hydroxymethyldihydropteridine diphosphokinase
   ATP + 2 Amino 4 hydroxy 6 hydroxymethyl 7 8 dihydropteridine => AMP + H+ + 2 Amino 4 hydroxy 6 hydroxymethyl 7 8 dihydropteridine diphosphate  (cytosol)
   Genes: WP_085893515.1

6. Dihydropteroate synthase, EC 2.5.1.15
   4-Aminobenzoate + 2 Amino 4 hydroxy 6 hydroxymethyl 7 8 dihydropteridine diphosphate => Dihydropteroate + Diphosphate  (cytosol)
   Genes: WP_085891823.1 or WP_085893515.1

7. Methylenetetrahydrofolate dehydrogenase (NADP), EC 1.5.1.5
   5,10-Methylenetetrahydrofolate + Nicotinamide adenine dinucleotide phosphate <=> 5,10-Methenyltetrahydrofolate + Nicotinamide adenine dinucleotide phosphate - reduced  (cytosol)
   Genes: WP_085892253.1

8. Tetrahydrofolate aminomethyltransferase, EC 2.1.2.10
   H2O + 5,10-Methenyltetrahydrofolate => 5-Formyltetrahydrofolate + H+  (cytosol)
   Genes: WP_085892150.1

9. Aminomethyltransferase, EC 2.1.2.10
   5-Formyltetrahydrofolate + H+ => H2O + 5,10-Methenyltetrahydrofolate  (cytosol)
   Genes: WP_085891925.1 or WP_085892799.1

10. 5 formethyltetrahydrofolate cyclo ligase, EC 6.3.3.2
   5-Formyltetrahydrofolate + ATP => ADP + 5,10-Methenyltetrahydrofolate + Phosphate  (cytosol)
   Genes: WP_085891925.1

11. Methylenetetrahydrofolate dehydrogenase  NAD, EC 1.5.1.15
   5,10-Methylenetetrahydrofolate + Nicotinamide adenine dinucleotide => 5,10-Methenyltetrahydrofolate + Nicotinamide adenine dinucleotide - reduced  (cytosol)
   Genes: WP_085891203.1

12. 5,10-methylenetetrahydrofolate reductase (NADH), EC 1.5.1.20
   2 H+ + 5,10-Methylenetetrahydrofolate + Nicotinamide adenine dinucleotide - reduced => 5-Methyltetrahydrofolate + Nicotinamide adenine dinucleotide  (cytosol)
   Genes: WP_085892098.1

13. 5,10-methylenetetrahydrofolate reductase (NADH), EC 1.5.1.20
   H+ + 5,10-Methylenetetrahydrofolate + Nicotinamide adenine dinucleotide - reduced => 5-Methyltetrahydrofolate + Nicotinamide adenine dinucleotide  (cytosol)
   Genes: WP_085892098.1

14. 5 10 methylenetetrahydrofolatereductase  NADPH, EC 1.5.1.20
   2 H+ + 5,10-Methylenetetrahydrofolate + Nicotinamide adenine dinucleotide phosphate - reduced => 5-Methyltetrahydrofolate + Nicotinamide adenine dinucleotide phosphate  (cytosol)
   Genes: WP_085890316.1 or WP_085893626.1